Serine biosynthesis in Jonquetella anthropi DSM 22815

Genome GCF_000237805.1 (Synergistota); 2 of 4 orthologous groups present.

- SerA, Phosphoglycerate dehydrogenase (COG0111; EC 1.1.1.95): JONANDRAFT_RS00445 (WP_008522334.1, 330 aa), JONANDRAFT_RS05695 (WP_233417391.1, 319 aa)
  (2R)-3-phosphoglycerate + NAD(+) = 3-phosphooxypyruvate + NADH + H(+)
- GlyA, Glycine/serine hydroxymethyltransferase (COG0112; EC 2.1.2.1): JONANDRAFT_RS05625 (WP_155801333.1, 412 aa)
  (6R)-5,10-methylene-5,6,7,8-tetrahydrofolate + glycine + H2O = (6S)-5,6,7,8-tetrahydrofolate + L-serine
Not found in this genome: SerC (COG1932), SerB (COG0560)
